2-deoxy-D-ribose 1-phosphate degradation in Staphylothermus marinus F1

Class: Carbohydrate degradation. Proteins placed by automatic annotation (unreviewed entries).

Sub-pathway: D-glyceraldehyde 3-phosphate and acetaldehyde from 2-deoxy-alpha-D-ribose 1-phosphate
Step 2 of 2: deoxyribose-phosphate aldolase (EC 4.1.2.4). Genes: deoC (Smar_0331, A3DLD3)
  2-deoxy-D-ribose 5-phosphate = D-glyceraldehyde 3-phosphate + acetaldehyde [RHEA:12821]
